Organism: Nesterenkonia xinjiangensis. Proteins placed by automatic annotation (unreviewed entries).

Sub-pathway: UDP-N-acetyl-alpha-D-glucosamine from N-acetyl-alpha-D-glucosamine 1-phosphate
Step 1 of 1: UDP-N-acetylglucosamine diphosphorylase (EC 2.7.7.23); glucosamine-1-phosphate N-acetyltransferase (EC 2.3.1.157). Genes: glmU (HNR09_000331, A0A7Z0GJ32)
  N-acetyl-alpha-D-glucosamine 1-phosphate + UTP + H(+) = UDP-N-acetyl-alpha-D-glucosamine + diphosphate [RHEA:13509]
  alpha-D-glucosamine 1-phosphate + acetyl-CoA = N-acetyl-alpha-D-glucosamine 1-phosphate + CoA + H(+) [RHEA:13725]

Pathway: UDP-N-acetyl-alpha-D-glucosamine biosynthesis (nucleotide-sugar biosynthesis) in Nesterenkonia xinjiangensis.
